# Oxidative phosphorylation - Paraburkholderia phenoliruptrix
KEGG pathway bpx00190
Organism: Paraburkholderia phenoliruptrix (Prokaryotes > Bacteria > Betaproteobacteria > Paraburkholderia)
Genes are placed on KEGG's reference pathway by orthology. The organism may not use every step.
Class: Metabolism > Energy metabolism

[Reactions]
* Succinate + Quinone => Fumarate + Hydroquinone. Quinone + Succinate <=> Hydroquinone + Fumarate (R02164, EC 1.3.5.1). Catalysed by succinate dehydrogenase flavoprotein subunit: BUPH_06765, BUPH_06764; succinate dehydrogenase iron-sulfur subunit: BUPH_06768, BUPH_06769; succinate dehydrogenase cytochrome b subunit: BUPH_06772, BUPH_01455; succinate dehydrogenase membrane anchor subunit: BUPH_06771, BUPH_01456.
* Ubiquinone + NADH + H+ => Ubiquinol + NAD+. Ubiquinone + NADH + H+ + 4 H+ <=> Ubiquinol + NAD+ + 4 H+ (R11945, EC 7.1.1.2). Catalysed by NADH-quinone oxidoreductase subunit A: BUPH_05159; NADH-quinone oxidoreductase subunit B: BUPH_05158; NADH-quinone oxidoreductase subunit C: BUPH_05157; NADH-quinone oxidoreductase subunit D: BUPH_05156; NADH-quinone oxidoreductase subunit E: BUPH_05155; NADH-quinone oxidoreductase subunit F: BUPH_05154; NADH-quinone oxidoreductase subunit G: BUPH_05153; NADH-quinone oxidoreductase subunit H: BUPH_05152; NADH-quinone oxidoreductase subunit I: BUPH_05151; NADH-quinone oxidoreductase subunit J: BUPH_05150; NADH-quinone oxidoreductase subunit K: BUPH_05149; NADH-quinone oxidoreductase subunit L: BUPH_05148; NADH-quinone oxidoreductase subunit M: BUPH_05147, BUPH_00004; NADH-quinone oxidoreductase subunit N: BUPH_05146.

[Other genes on the map]
* BUPH_01513: NADH dehydrogenase [K03885; EC 1.6.5.9]
* BUPH_06273: ubiquinol-cytochrome c reductase iron-sulfur subunit [K00411; EC 7.1.1.8]
* BUPH_06272: ubiquinol-cytochrome c reductase cytochrome b subunit [K00412]
* BUPH_06271: ubiquinol-cytochrome c reductase cytochrome c1 subunit [K00413]
* BUPH_04174: protoheme IX farnesyltransferase [K02257; EC 2.5.1.141]
* BUPH_05649: cytochrome o ubiquinol oxidase operon protein cyoD [K02300]
* BUPH_04169: cytochrome c oxidase subunit III [K02276; EC 7.1.1.9]
* BUPH_05697: cytochrome c oxidase subunit III [K02276; EC 7.1.1.9]
* BUPH_04166: cytochrome c oxidase subunit I [K02274; EC 7.1.1.9]
* BUPH_04227: cytochrome c oxidase subunit I [K02274; EC 7.1.1.9]
* BUPH_00593: cytochrome c oxidase subunit I+III [K15408; EC 7.1.1.9]
* BUPH_05696: cytochrome c oxidase subunit I [K15408; EC 7.1.1.9]
* BUPH_05695: cytochrome c oxidase subunit II [K02275; EC 7.1.1.9]
* BUPH_04165: cytochrome c oxidase subunit II [K02275; EC 7.1.1.9]
* BUPH_00594: cytochrome c oxidase subunit II [K02275; EC 7.1.1.9]
* BUPH_04228: cytochrome c oxidase subunit II [K02275; EC 7.1.1.9]
* BUPH_04168: cytochrome c oxidase assembly protein subunit 11 [K02258]
* BUPH_04173: cytochrome c oxidase assembly protein subunit 15 [K02259; EC 1.17.99.9]
* BUPH_05650: cytochrome o ubiquinol oxidase subunit III [K02299]
* BUPH_05651: cytochrome o ubiquinol oxidase subunit I [K02298; EC 7.1.1.3]
* BUPH_05652: cytochrome o ubiquinol oxidase subunit II [K02297; EC 7.1.1.3]
* BUPH_05706: cytochrome d ubiquinol oxidase subunit I [K00425; EC 7.1.1.7]
* BUPH_06171: cytochrome d ubiquinol oxidase subunit I [K00425; EC 7.1.1.7]
* BUPH_05707: cytochrome d ubiquinol oxidase subunit II [K00426; EC 7.1.1.7]
* BUPH_06172: cytochrome d ubiquinol oxidase subunit II [K00426; EC 7.1.1.7]
* BUPH_04042: cytochrome c class I [K08738]
* BUPH_05438: cytochrome c class I [K08738]
* BUPH_01548: cytochrome c552 [K08738]
* BUPH_03839: F-type H+-transporting ATPase subunit alpha [K02111; EC 7.1.2.2, 7.2.2.1]
* BUPH_03837: F-type H+-transporting ATPase subunit beta [K02112; EC 7.1.2.2, 7.2.2.1]
* BUPH_03838: F-type H+-transporting ATPase subunit gamma [K02115]
* BUPH_03840: F-type H+-transporting ATPase subunit delta [K02113]
* BUPH_03836: F-type H+-transporting ATPase subunit epsilon [K02114]
* BUPH_03843: F-type H+-transporting ATPase subunit a [K02108]
* BUPH_03841: F-type H+-transporting ATPase subunit b [K02109]
* BUPH_03842: F-type H+-transporting ATPase subunit c [K02110]
* BUPH_05334: inorganic pyrophosphatase [K01507; EC 3.6.1.1]
* BUPH_03066: polyphosphate kinase [K00937; EC 2.7.4.1]
* BUPH_00888: hypothetical protein [K22468; EC 2.7.4.34]

[Modules complete in this genome]
* NADH:quinone oxidoreductase, prokaryotes (M00144)
* Succinate dehydrogenase, prokaryotes (M00149)
* Cytochrome bc1 complex respiratory unit (M00151)
* Cytochrome c oxidase, prokaryotes (M00155)
* Cytochrome o ubiquinol oxidase (M00417)
* F-type ATPase, prokaryotes and chloroplasts (M00157)
